Organism: Phycicoccus endophyticus JCM 31784, genome GCF_014395645.1 (Actinomycetota); 3 of 7 orthologous groups of one pathway present.

- Dcd, dCTP deaminase (COG0717; EC 3.5.4.13): H9L10_RS14850 (WP_166099405.1, 191 aa)
- ThyA, Thymidylate synthase (COG0207; EC 2.1.1.45): H9L10_RS04125 (WP_166097602.1, 269 aa)
- Tmk, Thymidylate kinase (COG0125; EC 2.7.4.9): H9L10_RS11215 (WP_166102688.1, 212 aa)
Not found in this genome: NrdD (COG1328), Dut (COG0756), Dut2 (COG4508), ThyX (COG1351)

Pathway or system: Thymidylate biosynthesis.
